MapMan bin: Protein modification > protein folding > nascent polypeptide chaperone (TF)
Species: Anthoceros agrestis
Database: MapMan bin assignment (PLAZA 5.0)
Identifier: 18.13.3
Parent bin: Protein modification > protein folding

Genes assigned to this bin (1):
- AagrBONN_evm.TU.Sc2ySwM_228.3732
